# Xcl1
Organism: Rattus norvegicus
Protein name: Lymphotactin

Receptors in cell-cell communication lists:
Xcr1: listed by ConnectomeDB2025; inferred from the human pair; PMID 11446740, 9632725